Glycerophospholipid metabolism in Psychrobacillus insolitus

Class: Membrane lipid metabolism. Proteins placed by automatic annotation (unreviewed entries).

Member: glycerol-3-phosphate dehydrogenase [NAD(P)(+)] (EC 1.1.1.94); glycerol-3-phosphate dehydrogenase (NAD(+)) (EC 1.1.1.8). Genes: gpsA (C7437_101837, A0A2W7PHE7)
  sn-glycerol 3-phosphate + NAD(+) = dihydroxyacetone phosphate + NADH + H(+) [RHEA:11092]
  sn-glycerol 3-phosphate + NADP(+) = dihydroxyacetone phosphate + NADPH + H(+) [RHEA:11096]
Member: heptaprenylglyceryl phosphate synthase (EC 2.5.1.n9). Genes: pcrB (C7437_107132, A0A2W7PA59)
  sn-glycerol 1-phosphate + all-trans-heptaprenyl diphosphate = 3-heptaprenyl-sn-glycero-1-phosphate + diphosphate [RHEA:33495]
